Pathway: Sphingolipid metabolism - Herbinix luporum
KEGG pathway hsd00600
Organism: Herbinix luporum (Prokaryotes > Bacteria > Clostridia > Herbinix)
Projected from a reference pathway through KEGG orthologs, so not all of it need apply to this organism.
Class: Metabolism > Lipid metabolism

Reactions:
* Digalactosylceramide => Galactosylceramide. Digalactosylceramide + H2O <=> Galactosylceramide + D-Galactose (R04019, EC 3.2.1.22). Catalysed by alpha-galactosidase: melA (SD1D_0702).
* alpha-D-Galactosyl-(1->4)-beta-D-galactosyl-(1->4)-beta-D-glucosyl-(1<->1)-ceramide => Lactosylceramide. alpha-D-Galactosyl-(1->4)-beta-D-galactosyl-(1->4)-beta-D-glucosyl-(1<->1)-ceramide + H2O <=> D-Galactose + Lactosylceramide (R03618, EC 3.2.1.22). Catalysed by alpha-galactosidase: melA.
